Ribosome biogenesis in eukaryotes - Sesamum indicum (sesame)
KEGG pathway sind03008
Organism: Sesamum indicum (sesame) (Eukaryotes > Plants > Eudicots > Sesame family)
Derived from the reference map by orthology, which does not show that the pathway is active here.
Class: Genetic Information Processing > Translation

Ribosomes are the cellular factories responsible for making proteins. In eukaryotes, ribosome biogenesis involves the production and correct assembly of four rRNAs and about 80 ribosomal proteins. It requires hundreds of factors not present in the mature particle. In the absence of these proteins, ribosome biogenesis is stalled and cell growth is terminated even under optimal growth conditions. The primary pre-rRNA transcript is assembled into the 90S pre-ribosome, which contains both 40S and 60S assembly factors. Within this complex, the pre-rRNA is cleaved. pre-60S ribosomes are subjected to several sequential processing steps in the nucleoplasm involving numerous assembly intermediates before it is exported to the cytoplasm and matured into the 60S ribosomal subunit. The pre-40S ribosome is matured to the small ribosomal subunit in the cytoplasm by cleavage.

Genes:
* 105155985: putative casein kinase II subunit beta-4 isoform X1 [K03115]
* 105167602: casein kinase II subunit beta-1 [K03115]
* 105173456: casein kinase II subunit beta-1 isoform X1 [K03115]
* 105155591: casein kinase II subunit alpha-2-like [K03097; EC 2.7.11.1]
* 105158599: casein kinase II subunit alpha-2 [K03097; EC 2.7.11.1]
* 105177776: casein kinase II subunit alpha-2 [K03097; EC 2.7.11.1]
* 105177806: casein kinase II subunit alpha-2-like [K03097; EC 2.7.11.1]
* 105177993: nucleolar protein 6 isoform X1 [K14544]
* 105167502: uncharacterized protein LOC105167502 isoform X1 [K14545]
* 105180073: WD repeat-containing protein 43 [K14546]
* 105171565: WD repeat-containing protein 43 [K14546]
* 105159093: U3 small nucleolar RNA-associated protein 4 homolog isoform X1 [K14548]
* SWA1 (105163200): protein SLOW WALKER 1 [K14549]
* 105179268: uncharacterized protein At3g06530 [K14550]
* LOC105175056 (105175056): WD repeat-containing protein 75 [K14552]
* LOC105165329 (105165329): U3 small nucleolar RNA-associated protein 18 homolog isoform X1 [K14553]
* LOC105172121 (105172121): LOW QUALITY PROTEIN: U3 small nucleolar RNA-associated protein 21 homolog [K14554]
* TOZ (105160204): transducin beta-like protein 3 [K14555]
* 105174243: WD repeat-containing protein 3 [K14556]
* 105175332: U3 small nucleolar RNA-associated protein 6 homolog isoform X1 [K14557]
* PWP2 (105157538): periodic tryptophan protein 2 homolog [K14558]
* 105179397: U3 small nucleolar ribonucleoprotein protein MPP10 [K14559]
* 105167516: U3 small nucleolar ribonucleoprotein protein IMP3 [K14560]
* 105177553: U3 small nucleolar ribonucleoprotein protein IMP3-like [K14560]
* 105177662: U3 small nucleolar ribonucleoprotein protein IMP4 [K14561]
* 105166694: mediator of RNA polymerase II transcription subunit 36a [K14563; EC 2.1.1.-]
* LOC105166258 (105166258): nucleolar protein 56 [K14564]
* 105178111: probable nucleolar protein 5-2 [K14565]
* 105178112: probable nucleolar protein 5-2 [K14565]
* 105170591: NHP2-like protein 1 [K12845]
* 105159725: LOW QUALITY PROTEIN: H/ACA ribonucleoprotein complex subunit 4-like [K11131; EC 5.4.99.-]
* 105162527: H/ACA ribonucleoprotein complex subunit 4-like [K11131; EC 5.4.99.-]
* 105160650: H/ACA ribonucleoprotein complex subunit 2-like protein [K11129]
* 105179203: H/ACA ribonucleoprotein complex subunit 2-like protein [K11129]
* 105159629: putative H/ACA ribonucleoprotein complex subunit 1-like protein 1 [K11128]
* 105162460: LOW QUALITY PROTEIN: putative H/ACA ribonucleoprotein complex subunit 1-like protein 1 [K11128]
* NOP10 (105165655): H/ACA ribonucleoprotein complex subunit 3-like protein [K11130]
* 105173199: rRNA-processing protein FCF1 homolog [K14566]
* 105175453: U3 small nucleolar RNA-associated protein 14 homolog A [K14567]
* 105162595: ribosomal RNA small subunit methyltransferase NEP1 [K14568; EC 2.1.1.260]
* 105179657: ribosomal RNA small subunit methyltransferase nep-1 isoform X1 [K14568; EC 2.1.1.260]
* 105171118: ribosomal RNA small subunit methyltransferase NEP1 [K14568; EC 2.1.1.260]
* 105164729: ribosome biogenesis protein BMS1 homolog [K14569]
* 105179024: RNA cytidine acetyltransferase 1 [K14521; EC 2.3.1.-]
* 105165440: probable RNA 3'-terminal phosphate cyclase-like protein [K11108]
* 105177208: probable RNA 3'-terminal phosphate cyclase-like protein [K11108]
* POP1 (105158721): uncharacterized protein LOC105158721 [K01164; EC 3.1.26.5]
* POP4 (105174335): uncharacterized protein LOC105174335 [K03538; EC 3.1.26.5]
* EMB1687 (105160252): probable ribonuclease P/MRP protein subunit POP5 [K03537; EC 3.1.26.5]
* GAF1 (105170358): uncharacterized protein LOC105170358 isoform X1 [K03539; EC 3.1.26.5]
* 105177591: small RNA degrading nuclease 1 [K14570; EC 3.1.-.-]
* 105179911: small RNA degrading nuclease 5 isoform X1 [K14570; EC 3.1.-.-]
* 105163807: oligoribonuclease [K13288; EC 3.1.-.-]
* 105170490: oligoribonuclease isoform X1 [K13288; EC 3.1.-.-]
* XRN3 (105166022): 5'-3' exoribonuclease 3 isoform X1 [K12619; EC 3.1.13.-]
* 105168216: nucleolar GTP-binding protein 1 [K06943]
* PDE318 (105167290): nucleolar GTP-binding protein 1 isoform X1 [K06943]
* ATNUG2 (105165373): nuclear/nucleolar GTPase 2 [K14537]
* NSN1 (105163511): guanine nucleotide-binding protein-like NSN1 [K14538]
* 105166054: cell division control protein 48 homolog C-like [K14571]
* 105166612: cell division control protein 48 homolog C-like [K14571]
* 105157851: midasin [K14572]
* 105172908: RNA-binding protein 28 isoform X1 [K14573]
* 105157699: RNA-binding protein NOB1 [K11883]
* 105155332: GTP-binding nuclear protein Ran-B1 [K07936]
* 105157544: GTP-binding nuclear protein Ran2-like [K07936]
* 105167140: GTP-binding nuclear protein Ran1B [K07936]
* 105164833: GTP-binding nuclear protein Ran1B isoform X1 [K07936]
* 105160224: protein EXPORTIN 1A [K14290]
* 105166819: protein EXPORTIN 1A-like isoform X1 [K14290]
* 105165372: 60S ribosomal export protein NMD3-like [K07562]
* 105164508: 60S ribosomal export protein NMD3 [K07562]
* EIF6A (105178449): eukaryotic translation initiation factor 6-2 [K03264]
* 105179904: ribosome maturation protein SBDS [K14574]
* 105167179: elongation factor-like GTPase 1 isoform X1 [K14536; EC 3.6.5.-]
* 105171000: GTPase LSG1-1 [K14539; EC 3.6.1.-]
* AAK6 (105170329): adenylate kinase isoenzyme 6 homolog isoform X1 [K18532; EC 2.7.4.3]
* 105159430: LOW QUALITY PROTEIN: serine/threonine-protein kinase RIO1-like [K07178; EC 2.7.11.1]
* LOC105158769 (105158769): serine/threonine-protein kinase rio2-like [K07179; EC 2.7.11.1]
* LOC105158837 (105158837): serine/threonine-protein kinase rio2-like [K07179; EC 2.7.11.1]
* LOC105162664 (105162664): LOW QUALITY PROTEIN: serine/threonine-protein kinase rio2-like [K07179; EC 2.7.11.1]
* rrn16 (11452494): 16S ribosomal RNA [K01979]
* rrn23 (11452491): 23S ribosomal RNA [K01982]
* rrn5 (11452469): 5S ribosomal RNA [K01981]
* rrn5 (11452489): 5S ribosomal RNA [K01981]
